A KEGG organism pathway
Organism: Acanthaster planci (crown-of-thorns starfish) (Eukaryotes > Animals > other Deuterostomes > Echinoderms)
Projected from a reference pathway through KEGG orthologs, so not all of it need apply to this organism.

Reactions:
CDP-choline => Phosphatidylcholine. CDP-choline + 1,2-Diacyl-sn-glycerol <=> CMP + Phosphatidylcholine (R01321, EC 2.7.8.2). Catalysed by diacylglycerol cholinephosphotransferase: 110979864.
Phosphatidate => 1,2-Diacyl-sn-glycerol. Phosphatidate + H2O <=> 1,2-Diacyl-sn-glycerol + Orthophosphate (R02239, EC 3.1.3.4). Catalysed by phospholipid phosphatase: LOC110985316 (110985316), LOC110987045 (110987045); phosphatidate phosphatase LPIN: 110975311; diacylglycerol diphosphate phosphatase / phosphatidate phosphatase: 110983403.
1,2-Diacyl-sn-glycerol => Phosphatidate. ATP + 1,2-Diacyl-sn-glycerol <=> ADP + Phosphatidate (R02240, EC 2.7.1.107). Catalysed by diacylglycerol kinase (ATP): 110980790, dgkb (110986602), dgkq (110987650), 110991070.
sn-Glycerol 3-phosphate <=> Glycerone phosphate. sn-Glycerol 3-phosphate + NAD+ <=> Glycerone phosphate + NADH + H+ (R00842, EC 1.1.1.8). Catalysed by glycerol-3-phosphate dehydrogenase (NAD+): 110976054.
Glycerone phosphate => Acylglycerone phosphate. Acyl-CoA + Glycerone phosphate <=> CoA + Acylglycerone phosphate (R01013, EC 2.3.1.42). Catalysed by glyceronephosphate O-acyltransferase: gnpat (110990116).
1-Acyl-sn-glycerol 3-phosphate => Phosphatidate. Phosphatidate + CoA <=> 1-Acyl-sn-glycerol 3-phosphate + Acyl-CoA (R02241, EC 2.3.1.51). Catalysed by lysophosphatidate acyltransferase: 110975781, 110975809, 110983464; lysocardiolipin and lysophospholipid acyltransferase: LOC110976777 (110976777); lysophospholipid acyltransferase 1/2: 110987388; lysophosphatidic acid acyltransferase / lysophosphatidylinositol acyltransferase: LOC110974535 (110974535); lysophosphatidiate acyltransferase: agpat5 (110978735).
sn-Glycerol 3-phosphate <=> Glycerone phosphate. sn-Glycerol 3-phosphate + FAD <=> Glycerone phosphate + FADH2 (R00848, EC 1.1.5.3). Catalysed by glycerol-3-phosphate dehydrogenase: 110990777.
sn-Glycerol 3-phosphate => 1-Acyl-sn-glycerol 3-phosphate. sn-Glycerol 3-phosphate + Acyl-CoA <=> 1-Acyl-sn-glycerol 3-phosphate + CoA (R00851, EC 2.3.1.15). Catalysed by glycerol-3-phosphate O-acyltransferase 1/2: gpam (110983363); glycerol-3-phosphate O-acyltransferase 3/4: 110973854.
CDP-glycerol => sn-Glycerol 3-phosphate. CDP-glycerol + H2O <=> CMP + sn-Glycerol 3-phosphate (R00855, EC 3.6.1.16). Catalysed by manganese-dependent ADP-ribose/CDP-alcohol diphosphatase: 110978621, 110989831.
Phosphatidylethanolamine => Ethanolamine phosphate + 1,2-Diacyl-sn-glycerol. Phosphatidylethanolamine + H2O <=> 1,2-Diacyl-sn-glycerol + Ethanolamine phosphate (R02052, EC 3.1.4.62). Catalysed by ceramide phosphoethanolamine synthase / phosphatidylethanolamine phospholipase C: samd8 (110977556).
1-Acyl-sn-glycero-3-phosphoethanolamine => Phosphatidylethanolamine. Phosphatidylethanolamine + CoA <=> 1-Acyl-sn-glycero-3-phosphoethanolamine + Acyl-CoA (R04480, EC 2.3.1.23). Catalysed by lysophospholipid acyltransferase 1/2: 110987388.
Monolysocardiolipin => Cardiolipin. Acyl-CoA + Monolysocardiolipin <=> CoA + Cardiolipin (R09037, EC 2.3.1.-). Catalysed by lysocardiolipin and lysophospholipid acyltransferase: LOC110976777.
1-Acylglycerophosphoinositol => 1-Phosphatidyl-D-myo-inositol. Acyl-CoA + 1-Acylglycerophosphoinositol <=> CoA + 1-Phosphatidyl-D-myo-inositol (R09034, EC 2.3.1.-). Catalysed by lysocardiolipin and lysophospholipid acyltransferase: LOC110976777; lysophosphatidic acid acyltransferase / lysophosphatidylinositol acyltransferase: LOC110974535.
1-Acyl-sn-glycero-3-phosphoserine => Phosphatidylserine. Acyl-CoA + 1-Acyl-sn-glycero-3-phosphoserine <=> CoA + Phosphatidylserine (R09035, EC 2.3.1.-). Catalysed by lysophospholipid acyltransferase 1/2: 110987388.
1-Acyl-sn-glycero-3-phosphoglycerol => Phosphatidylglycerol. Acyl-CoA + 1-Acyl-sn-glycero-3-phosphoglycerol <=> CoA + Phosphatidylglycerol (R09036, EC 2.3.1.-). Catalysed by lysocardiolipin and lysophospholipid acyltransferase: LOC110976777.

Name of this pathway: Glycerophospholipid metabolism - Acanthaster planci (crown-of-thorns starfish)
KEGG pathway aplc00564
Class: Metabolism > Lipid metabolism

Modules complete in this genome:
Phosphatidylcholine (PC) biosynthesis, choline => PC (M00090)
Phosphatidylcholine (PC) biosynthesis, PE => PC (M00091)
Phosphatidylethanolamine (PE) biosynthesis, ethanolamine => PE (M00092)
